Murein Biosynthesis in Catenovulum agarivorans YM01
Subsystem of EMBL GEMs Catenovulum agarivorans YM01, a genome-scale metabolic model of Catenovulum agarivorans YM01. It holds 11 reactions and 7 genes.
The model file names no subsystems; reactions are grouped by the subsystem or pathway that their identifiers have in BiGG, VMH, KEGG or MetaCyc, so a group may be only a fragment of its pathway.

1. Murein D,D-carboxypeptidase (murein5p3p) (periplasm), EC 3.4.16.4
   H2O + Two linked disacharide pentapeptide and tripeptide murein units (uncrosslinked, middle of chain) => D-Alanine + Two linked disacharide tetrapeptide and tripeptide murein units (uncrosslinked, middle of chain)  (periplasm)
   Genes: WP_016955090.1

2. Murein polymerizing transglycosylase
   2 Undecaprenyl-diphospho-N-acetylmuramoyl-(N-acetylglucosamine)-L-ala-D-glu-meso-2,6-diaminopimeloyl-D-ala-D-ala [cytosol] => 2 H+ [cytosol] + 2 Undecaprenyl diphosphate [cytosol] + Two linked disacharide pentapeptide murein units (uncrosslinked, middle of chain) [periplasm]
   Genes: WP_016953922.1 or WP_016956335.1 or WP_016956908.1 or (WP_016953922.1 and WP_016956308.1) or (WP_016956308.1 and WP_016956335.1) or (WP_016956308.1 and WP_016956908.1)

3. Murein crosslinking transpeptidase 1A:(A2pm->D-ala) (periplasm)
   Two linked disacharide pentapeptide murein units (uncrosslinked, middle of chain) => D-Alanine + Two disacharide linked murein units, pentapeptide crosslinked tetrapeptide (A2pm->D-ala) (middle of chain)  (periplasm)
   Genes: WP_016956335.1 or WP_016956908.1 or WP_016957106.1 or WP_026016702.1

4. Murein D,D-carboxypeptidase (murein5px4p) (periplasm), EC 3.4.16.4
   H2O + Two disacharide linked murein units, pentapeptide crosslinked tetrapeptide (A2pm->D-ala) (middle of chain) => D-Alanine + Two disacharide linked murein units, tetrapeptide corsslinked tetrapeptide (A2pm->D-ala) (middle of chain)  (periplasm)
   Genes: WP_016955090.1

5. Murein crosslinking transpeptidase 1B:(A2pm->A2pm) (periplasm)
   Two linked disacharide pentapeptide murein units (uncrosslinked, middle of chain) => D-Alanyl-D-alanine + Two disacharide linked murein units, pentapeptide corsslinked tripeptide (A2pm->A2pm) (middle of chain)  (periplasm)
   Genes: WP_016956335.1 or WP_016956908.1

6. Murein L,D-carboxypeptidase (murein5px3p) (periplasm), EC 3.4.17.13
   H2O + Two disacharide linked murein units, pentapeptide corsslinked tripeptide (A2pm->A2pm) (middle of chain) => D-Alanyl-D-alanine + Two disacharide linked murein units, tripeptide crosslinked tripeptide (A2pm->A2pm) (middle of chain)  (periplasm)

7. Murein D,D-carboxypeptidase (murein5p5p) (periplasm), EC 3.4.16.4
   H2O + Two linked disacharide pentapeptide murein units (uncrosslinked, middle of chain) => D-Alanine + Two linked disacharide pentapeptide and tetrapeptide murein units (uncrosslinked, middle of chain)  (periplasm)
   Genes: WP_016955090.1

8. Murein D,D-carboxypeptidase (murein5p4p) (periplasm), EC 3.4.16.4
   H2O + Two linked disacharide pentapeptide and tetrapeptide murein units (uncrosslinked, middle of chain) => D-Alanine + Two linked disacharide tetrapeptide murein units (uncrosslinked, middle of chain)  (periplasm)
   Genes: WP_016955090.1

9. Murein polymerizing transglycosylase 2 (three linked units)
   Undecaprenyl-diphospho-N-acetylmuramoyl-(N-acetylglucosamine)-L-ala-D-glu-meso-2,6-diaminopimeloyl-D-ala-D-ala [cytosol] + Two linked disacharide pentapeptide murein units (uncrosslinked, middle of chain) [periplasm] => H+ [cytosol] + Undecaprenyl diphosphate [cytosol] + Three linked disacharide pentapeptide murein units (uncrosslinked, middle of chain) [periplasm]
   Genes: WP_016953922.1 or WP_016956335.1 or WP_016956908.1 or (WP_016953922.1 and WP_016956308.1) or (WP_016956308.1 and WP_016956335.1) or (WP_016956308.1 and WP_016956908.1)

10. Murein crosslinking transpeptidase 1A:(A2pm->D-ala) (periplasm)
   Three linked disacharide pentapeptide murein units (uncrosslinked, middle of chain) => 2 D-Alanine + Three disacharide linked murein units (pentapeptide crosslinked tetrapeptide (A2pm->D-ala) tetrapeptide corsslinked tetrapeptide (A2pm->D-ala)) (middle of chain)  (periplasm)
   Genes: WP_016956335.1 or WP_016956908.1 or WP_016957106.1 or WP_026016702.1

11. Murein D,D-carboxypeptidase (murein5px4px4p) (periplasm), EC 3.4.16.4
   H2O + Three disacharide linked murein units (pentapeptide crosslinked tetrapeptide (A2pm->D-ala) tetrapeptide corsslinked tetrapeptide (A2pm->D-ala)) (middle of chain) => D-Alanine + Three disacharide linked murein units (tetrapeptide crosslinked tetrapeptide (A2pm->D-ala) & tetrapeptide corsslinked tetrapeptide (A2pm->D-ala)) (middle of chain)  (periplasm)
   Genes: WP_016955090.1